# Alanine, aspartate and glutamate metabolism - Serratia sarumanii
KEGG pathway ssar00250
Organism: Serratia sarumanii (Prokaryotes > Bacteria > Enterobacteria > Serratia)
Genes are placed on KEGG's reference pathway by orthology. The organism may not use every step.
Only part of this genome's gene assignments is listed here.
Class: Metabolism > Amino acid metabolism

[GABA (gamma-Aminobutyrate) shunt (module M00027, partly present)]
Step 1: L-Glutamate => 4-Aminobutanoate. Reaction R00261.
Step 2: 4-Aminobutanoate <=> Succinate semialdehyde. 4-Aminobutanoate + 2-Oxoglutarate <=> Succinate semialdehyde + L-Glutamate (R01648, EC 2.6.1.19). Catalysed by 4-aminobutyrate aminotransferase: SSARUM_004173.
Step 3: Succinate semialdehyde => Succinate. Succinate semialdehyde + NAD+ + H2O <=> Succinate + NADH + H+ (R00713, EC 1.2.1.16). Catalysed by succinate-semialdehyde dehydrogenase / glutarate-semialdehyde dehydrogenase: SSARUM_002445, gabD (SSARUM_003008), SSARUM_004172. Alternatively: Succinate semialdehyde + NADP+ + H2O <=> Succinate + NADPH + H+ (R00714, EC 1.2.1.16, 1.2.1.79). Catalysed by succinate-semialdehyde dehydrogenase / glutarate-semialdehyde dehydrogenase: SSARUM_002445, gabD, SSARUM_004172.

[Further reactions]
* L-Glutamate <=> Ammonia + 2-Oxoglutarate. L-Glutamate + NAD+ + H2O <=> 2-Oxoglutarate + Ammonia + NADH + H+ (R00243, EC 1.4.1.3). Catalysed by glutamate dehydrogenase (NAD(P)+): SSARUM_002388.
* L-Glutamate <=> Ammonia + 2-Oxoglutarate. L-Glutamate + NADP+ + H2O <=> 2-Oxoglutarate + Ammonia + NADPH + H+ (R00248, EC 1.4.1.13, 1.4.1.3, 1.4.1.4). Catalysed by glutamate dehydrogenase (NAD(P)+): SSARUM_002388; glutamate dehydrogenase (NADP+): gdhA (SSARUM_004572); glutamate synthase (NADPH) large chain: gltB (SSARUM_004209); glutamate synthase (NADPH) small chain: SSARUM_004210.
* L-Glutamine + 2-Oxoglutarate => L-Glutamate. 2 L-Glutamate + NADP+ <=> L-Glutamine + 2-Oxoglutarate + NADPH + H+ (R00114, EC 1.4.1.13). Catalysed by glutamate synthase (NADPH) large chain: gltB; glutamate synthase (NADPH) small chain: SSARUM_004210.
* L-Glutamate => L-Glutamine. ATP + L-Glutamate + Ammonia <=> ADP + Orthophosphate + L-Glutamine (R00253, EC 6.3.1.2). Catalysed by glutamine synthetase: glnA (SSARUM_004745).
* L-Glutamine => Ammonia + L-Glutamate. L-Glutamine + H2O <=> L-Glutamate + Ammonia (R00256, EC 3.5.1.2, 6.3.5.5). Catalysed by glutaminase: glsB (SSARUM_004033); carbamoyl-phosphate synthase large subunit: carB (SSARUM_000642); carbamoyl-phosphate synthase small subunit: carA (SSARUM_000641).
* L-Glutamine => Carbamoyl phosphate. 2 ATP + L-Glutamine + HCO3- + H2O <=> 2 ADP + Orthophosphate + L-Glutamate + Carbamoyl phosphate (R00575, EC 6.3.5.5). Catalysed by carbamoyl-phosphate synthase large subunit: carB; carbamoyl-phosphate synthase small subunit: carA.
* 2-Oxoglutaramate => 2-Oxoglutarate. 2-Oxoglutaramate + H2O <=> 2-Oxoglutarate + Ammonia (R00269, EC 3.5.1.3). Catalysed by omega-amidase: SSARUM_000820.
* L-Glutamine => D-Glucosamine 6-phosphate. L-Glutamine + D-Fructose 6-phosphate <=> L-Glutamate + D-Glucosamine 6-phosphate (R00768, EC 2.6.1.16). Catalysed by glutamine---fructose-6-phosphate transaminase (isomerizing): glmS (SSARUM_004790).
* L-Glutamine => 5-Phosphoribosylamine. 5-Phosphoribosylamine + Diphosphate + L-Glutamate <=> L-Glutamine + 5-Phospho-alpha-D-ribose 1-diphosphate + H2O (R01072, EC 2.4.2.14). Catalysed by amidophosphoribosyltransferase: purF (SSARUM_003310).
* (S)-1-Pyrroline-5-carboxylate <=> L-Glutamate. (S)-1-Pyrroline-5-carboxylate + NAD+ + 2 H2O <=> L-Glutamate + NADH + H+ (R00707, EC 1.2.1.88). Catalysed by RHH-type transcriptional regulator, proline utilization regulon repressor / proline dehydrogenase / delta 1-pyrroline-5-carboxylate dehydrogenase: putA (SSARUM_002830).
* (S)-1-Pyrroline-5-carboxylate <=> L-Glutamate. (S)-1-Pyrroline-5-carboxylate + NADP+ + 2 H2O <=> L-Glutamate + NADPH + H+ (R00708, EC 1.2.1.88). Catalysed by RHH-type transcriptional regulator, proline utilization regulon repressor / proline dehydrogenase / delta 1-pyrroline-5-carboxylate dehydrogenase: putA.
* L-Alanine <=> Pyruvate. L-Alanine + 2-Oxoglutarate <=> Pyruvate + L-Glutamate (R00258, EC 2.6.1.2). Catalysed by alanine-synthesizing transaminase: SSARUM_003284.
* 2-Oxosuccinamate => Oxaloacetate. 2-Oxosuccinamate + H2O <=> Oxaloacetate + Ammonia (R00348, EC 3.5.1.3). Catalysed by omega-amidase: SSARUM_000820.
* L-Aspartate <=> Oxaloacetate. L-Aspartate + 2-Oxoglutarate <=> Oxaloacetate + L-Glutamate (R00355, EC 2.6.1.1). Catalysed by aspartate aminotransferase: SSARUM_001681.
* L-Aspartate => Oxaloacetate. L-Aspartate + H2O + Oxygen <=> Oxaloacetate + Ammonia + Hydrogen peroxide (R00357, EC 1.4.3.16). Catalysed by L-aspartate oxidase: nadB (SSARUM_003659).
* L-Aspartate => L-Asparagine. ATP + L-Aspartate + Ammonia <=> AMP + Diphosphate + L-Asparagine (R00483, EC 6.3.1.1). Catalysed by aspartate--ammonia ligase: asnA (SSARUM_004775).
* L-Asparagine => L-Aspartate. L-Asparagine + H2O <=> L-Aspartate + Ammonia (R00485, EC 3.5.1.1). Catalysed by L-asparaginase: ansB (SSARUM_001657), ansA (SSARUM_002651); L-asparaginase / beta-aspartyl-peptidase: SSARUM_001479.
* L-Aspartate => Fumarate. L-Aspartate <=> Fumarate + Ammonia (R00490, EC 4.3.1.1). Catalysed by aspartate ammonia-lyase: aspA (SSARUM_000295).
* L-Aspartate <=> L-Asparagine. ATP + L-Aspartate + L-Glutamine + H2O <=> AMP + Diphosphate + L-Asparagine + L-Glutamate (R00578, EC 6.3.5.4). Catalysed by asparagine synthase (glutamine-hydrolysing): asnB (SSARUM_001132).
* L-Aspartate => N6-(1,2-Dicarboxyethyl)-AMP. GTP + IMP + L-Aspartate <=> GDP + Orthophosphate + N6-(1,2-Dicarboxyethyl)-AMP (R01135, EC 6.3.4.4). Catalysed by adenylosuccinate synthase: SSARUM_000329.
* N6-(1,2-Dicarboxyethyl)-AMP => Fumarate. N6-(1,2-Dicarboxyethyl)-AMP <=> Fumarate + AMP (R01083, EC 4.3.2.2). Catalysed by adenylosuccinate lyase: purB (SSARUM_001961).
* L-Aspartate => N-Carbamoyl-L-aspartate. Carbamoyl phosphate + L-Aspartate <=> Orthophosphate + N-Carbamoyl-L-aspartate (R01397, EC 2.1.3.2). Catalysed by aspartate carbamoyltransferase catalytic subunit: pyrB (SSARUM_000440); aspartate carbamoyltransferase regulatory subunit: pyrI (SSARUM_000439).
* L-Aspartate => N-(L-Arginino)succinate. ATP + L-Citrulline + L-Aspartate <=> AMP + Diphosphate + N-(L-Arginino)succinate (R01954, EC 6.3.4.5). Catalysed by argininosuccinate synthase: SSARUM_004639.
* N-(L-Arginino)succinate => Fumarate. N-(L-Arginino)succinate <=> Fumarate + L-Arginine (R01086, EC 4.3.2.1). Catalysed by argininosuccinate lyase: argH (SSARUM_004638).
